L-tryptophan biosynthesis in Pandoraea pneumonica

Class: Amino-acid biosynthesis. Proteins placed by automatic annotation (unreviewed entries).

Sub-pathway: L-tryptophan from chorismate
Step 1 of 5: anthranilate synthase (EC 4.1.3.27). Genes: trpE (PPN31114_05013, A0A5E4Z5R1)
  chorismate + L-glutamine = anthranilate + pyruvate + L-glutamate + H(+) [RHEA:21732]
Step 2 of 5: anthranilate phosphoribosyltransferase (EC 2.4.2.18). Genes: trpD (PPN31114_05020, A0A5E4Z4J3)
  N-(5-phospho-beta-D-ribosyl)anthranilate + diphosphate = 5-phospho-alpha-D-ribose 1-diphosphate + anthranilate [RHEA:11768]
Step 3 of 5: phosphoribosylanthranilate isomerase (EC 5.3.1.24). Genes: trpF (PPN31114_01422, A0A5E4TH72)
  N-(5-phospho-beta-D-ribosyl)anthranilate = 1-(2-carboxyphenylamino)-1-deoxy-D-ribulose 5-phosphate [RHEA:21540]
Step 4 of 5: indole-3-glycerol-phosphate synthase (EC 4.1.1.48). Genes: trpC (PPN31114_05021, A0A5E4Z4Q6)
  1-(2-carboxyphenylamino)-1-deoxy-D-ribulose 5-phosphate + H(+) = (1S,2R)-1-C-(indol-3-yl)glycerol 3-phosphate + CO2 + H2O [RHEA:23476]
Step 5 of 5: tryptophan synthase (EC 4.2.1.20). Genes: trpB (PPN31114_01421, A0A5E4TFT1), trpA (PPN31114_01419, A0A5E4TJK5)
  (1S,2R)-1-C-(indol-3-yl)glycerol 3-phosphate + L-serine = D-glyceraldehyde 3-phosphate + L-tryptophan + H2O [RHEA:10532]
